A KEGG organism pathway
Organism: Diaphorobacter sp. HDW4A (Prokaryotes > Bacteria > Betaproteobacteria > Diaphorobacter)
Derived from the reference map by orthology, which does not show that the pathway is active here.

Reaction sequence 1 (genes listed for only part of it):
1. GTP => Formamidopyrimidine nucleoside triphosphate. GTP + H2O <=> Formamidopyrimidine nucleoside triphosphate (R00428, EC 3.5.4.16). Catalysed by GTP cyclohydrolase IA: G7047_16890.
2. Formamidopyrimidine nucleoside triphosphate => 2,5-Diaminopyrimidine nucleoside triphosphate. Formamidopyrimidine nucleoside triphosphate + H2O <=> 2,5-Diaminopyrimidine nucleoside triphosphate + Formate (R05046, EC 3.5.4.16). Catalysed by GTP cyclohydrolase IA: G7047_16890.
3. 2,5-Diaminopyrimidine nucleoside triphosphate <=> 2,5-Diamino-6-(5'-triphosphoryl-3',4'-trihydroxy-2'-oxopentyl)-amino-4-oxopyrimidine (R05048, EC 3.5.4.16). Catalysed by GTP cyclohydrolase IA: G7047_16890.
4. 2,5-Diamino-6-(5'-triphosphoryl-3',4'-trihydroxy-2'-oxopentyl)-amino-4-oxopyrimidine => 7,8-Dihydroneopterin 3'-triphosphate. 7,8-Dihydroneopterin 3'-triphosphate + H2O <=> 2,5-Diamino-6-(5'-triphosphoryl-3',4'-trihydroxy-2'-oxopentyl)-amino-4-oxopyrimidine (R04639, EC 3.5.4.16). Catalysed by GTP cyclohydrolase IA: G7047_16890.
5. 7,8-Dihydroneopterin 3'-triphosphate => Dihydroneopterin phosphate. 7,8-Dihydroneopterin 3'-triphosphate + H2O <=> Dihydroneopterin phosphate + Diphosphate (R04638, EC 3.6.1.67). Catalysed by dihydroneopterin triphosphate diphosphatase: nudB (G7047_16905).
6. Dihydroneopterin phosphate => 7,8-Dihydroneopterin. Reaction R04621. No gene is listed for this step.
  Alternative to steps 5-6: 7,8-Dihydroneopterin 3'-triphosphate => 7,8-Dihydroneopterin. 7,8-Dihydroneopterin 3'-triphosphate + 3 H2O <=> 7,8-Dihydroneopterin + 3 Orthophosphate (R04620, EC 3.1.3.1). Catalysed by alkaline phosphatase D: G7047_28350, G7047_02085.
7. 7,8-Dihydroneopterin => 6-(Hydroxymethyl)-7,8-dihydropterin. 7,8-Dihydroneopterin <=> Glycolaldehyde + 6-(Hydroxymethyl)-7,8-dihydropterin (R03504, EC 4.1.2.25). Catalysed by 7,8-dihydroneopterin aldolase/epimerase/oxygenase: G7047_19775.
8. 6-(Hydroxymethyl)-7,8-dihydropterin => 6-Hydroxymethyl-7,8-dihydropterin diphosphate. ATP + 6-(Hydroxymethyl)-7,8-dihydropterin <=> AMP + 6-Hydroxymethyl-7,8-dihydropterin diphosphate (R03503, EC 2.7.6.3). Catalysed by 2-amino-4-hydroxy-6-hydroxymethyldihydropteridine diphosphokinase: folK (G7047_15530).
9. From the product of step 7: 6-(Hydroxymethyl)-7,8-dihydropterin => Dihydropteroate. 6-(Hydroxymethyl)-7,8-dihydropterin + 4-Aminobenzoate <=> Dihydropteroate + H2O (R03066, EC 2.5.1.15). Catalysed by dihydropteroate synthase: folP (G7047_12980); dihydropteroate synthase type 1: sul1 (G7047_30085), folP (G7047_30155).
10. From the product of step 8: 6-Hydroxymethyl-7,8-dihydropterin diphosphate => Dihydropteroate. 6-Hydroxymethyl-7,8-dihydropterin diphosphate + 4-Aminobenzoate <=> Diphosphate + Dihydropteroate (R03067, EC 2.5.1.15). Catalysed by dihydropteroate synthase: folP; dihydropteroate synthase type 1: sul1, folP.
11. Dihydropteroate => Dihydrofolate. ATP + Dihydropteroate + L-Glutamate <=> ADP + Orthophosphate + Dihydrofolate (R02237, EC 6.3.2.12, 6.3.2.17). Catalysed by dihydrofolate synthase / folylpolyglutamate synthase: folC (G7047_14070).
12. Dihydrofolate <=> Tetrahydrofolate. Tetrahydrofolate + NAD+ <=> Dihydrofolate + NADH + H+ (R00936, EC 1.5.1.3). Catalysed by dihydrofolate reductase: G7047_02985. Alternatively: Tetrahydrofolate + NADP+ <=> Dihydrofolate + NADPH + H+ (R00939, EC 1.5.1.3). Catalysed by dihydrofolate reductase: G7047_02985.

Reaction sequence 2:
1. GTP => (8S)-3',8-Cyclo-7,8-dihydroguanosine 5'-triphosphate. GTP + S-Adenosyl-L-methionine + Reduced acceptor <=> (8S)-3',8-Cyclo-7,8-dihydroguanosine 5'-triphosphate + 5'-Deoxyadenosine + L-Methionine + Acceptor (R09394, EC 4.1.99.22). Catalysed by GTP 3',8-cyclase: moaA (G7047_07450).
2. (8S)-3',8-Cyclo-7,8-dihydroguanosine 5'-triphosphate => Precursor Z. (8S)-3',8-Cyclo-7,8-dihydroguanosine 5'-triphosphate + H2O <=> Precursor Z + Diphosphate (R11372, EC 4.6.1.17). Catalysed by cyclic pyranopterin monophosphate synthase: moaC (G7047_25915).
3. Precursor Z => Molybdopterin. Precursor Z + 2 Thiocarboxy-[sulfur-carrier protein] <=> Molybdopterin + 2 Sulfur-carrier protein (R09395, EC 2.8.1.12). Catalysed by molybdopterin synthase catalytic subunit: G7047_01570.
4. Molybdopterin => Adenylated molybdopterin. ATP + Molybdopterin <=> Diphosphate + Adenylated molybdopterin (R09726, EC 2.7.7.75). Catalysed by molybdopterin adenylyltransferase: mog (G7047_14940).
5. Adenylated molybdopterin => Molybdoenzyme molybdenum cofactor. Adenylated molybdopterin + Molybdate <=> Molybdoenzyme molybdenum cofactor + AMP + H2O (R09735, EC 2.10.1.1). Catalysed by molybdopterin molybdotransferase: G7047_01525, G7047_07435.

Reaction sequence 3 (genes listed for only part of it):
1. GTP => Formamidopyrimidine nucleoside triphosphate. Reaction R00428 (G7047_16890), as in step 1 of reaction sequence 1.
2. Formamidopyrimidine nucleoside triphosphate => 2,5-Diaminopyrimidine nucleoside triphosphate. Reaction R05046 (G7047_16890), as in step 2 of reaction sequence 1.
3. 2,5-Diaminopyrimidine nucleoside triphosphate => 2,5-Diamino-6-(5'-triphosphoryl-3',4'-trihydroxy-2'-oxopentyl)-amino-4-oxopyrimidine. Reaction R05048 (G7047_16890), as in step 3 of reaction sequence 1.
4. 2,5-Diamino-6-(5'-triphosphoryl-3',4'-trihydroxy-2'-oxopentyl)-amino-4-oxopyrimidine => 7,8-Dihydroneopterin 3'-triphosphate. Reaction R04639 (G7047_16890), as in step 4 of reaction sequence 1.
5. 7,8-Dihydroneopterin 3'-triphosphate => 6-Carboxy-5,6,7,8-tetrahydropterin. Reaction R09959. No gene is listed for this step.
6. 6-Carboxy-5,6,7,8-tetrahydropterin => 7-Carboxy-7-carbaguanine. Reaction R10002. No gene is listed for this step.
7. 7-Carboxy-7-carbaguanine => 7-Cyano-7-carbaguanine. 2 ATP + Ammonia + 7-Carboxy-7-carbaguanine <=> 2 AMP + 2 Diphosphate + 7-Cyano-7-carbaguanine (R09978, EC 6.3.4.20). Catalysed by 7-cyano-7-deazaguanine synthase: queC (G7047_19710).
8. 7-Cyano-7-carbaguanine => 7-Aminomethyl-7-carbaguanine. 7-Aminomethyl-7-carbaguanine + 2 NADP+ <=> 7-Cyano-7-carbaguanine + 2 NADPH + 2 H+ (R07605, EC 1.7.1.13). Catalysed by 7-cyano-7-deazaguanine reductase: queF (G7047_01085).

Further reactions:
  GTP => 2,5-Diamino-6-(5-phospho-D-ribosylamino)pyrimidin-4(3H)-one. GTP + 4 H2O <=> Formate + 2,5-Diamino-6-(5-phospho-D-ribosylamino)pyrimidin-4(3H)-one + 2 Orthophosphate (R00425, EC 3.5.4.25). Catalysed by 3,4-dihydroxy 2-butanone 4-phosphate synthase / GTP cyclohydrolase II: ribB (G7047_04175).
  7,8-Dihydroneopterin => 7,8-Dihydroxanthopterin. 7,8-Dihydroneopterin + Oxygen <=> 7,8-Dihydroxanthopterin + Formate + Glycolaldehyde (R11037, EC 1.13.11.81). Catalysed by 7,8-dihydroneopterin aldolase/epimerase/oxygenase: G7047_19775.
  7,8-Dihydroneopterin <=> 7,8-Dihydromonapterin (R11073, EC 5.1.99.8). Catalysed by 7,8-dihydroneopterin aldolase/epimerase/oxygenase: G7047_19775.
  Dihydrofolate <=> Folate. Dihydrofolate + NAD+ <=> Folate + NADH + H+ (R02235, EC 1.5.1.3). Catalysed by dihydrofolate reductase: G7047_02985.
  Folate => Tetrahydrofolate. Tetrahydrofolate + 2 NAD+ <=> Folate + 2 NADH + 2 H+ (R00937, EC 1.5.1.3). Catalysed by dihydrofolate reductase: G7047_02985.
  Tetrahydrofolate <=> THF-L-glutamate. ATP + Tetrahydrofolate + L-Glutamate <=> ADP + Orthophosphate + THF-L-glutamate (R00942, EC 6.3.2.17). Catalysed by dihydrofolate synthase / folylpolyglutamate synthase: folC.
  Folate => Tetrahydrofolate. Tetrahydrofolate + 2 NADP+ <=> Folate + 2 NADPH + 2 H+ (R00940, EC 1.5.1.3). Catalysed by dihydrofolate reductase: G7047_02985.
  Dihydrofolate <=> Folate. Dihydrofolate + NADP+ <=> Folate + NADPH + H+ (R02236, EC 1.5.1.3). Catalysed by dihydrofolate reductase: G7047_02985.
  Tetrahydrobiopterin => 4a-Hydroxytetrahydrobiopterin. L-Phenylalanine + Tetrahydrobiopterin + Oxygen <=> L-Tyrosine + 4a-Hydroxytetrahydrobiopterin (R07211, EC 1.14.16.1). Catalysed by phenylalanine-4-hydroxylase: G7047_19665.
  4a-Hydroxytetrahydrobiopterin => Dihydrobiopterin. 4a-Hydroxytetrahydrobiopterin <=> Dihydrobiopterin + H2O (R04734, EC 4.2.1.96). Catalysed by 4a-hydroxytetrahydrobiopterin dehydratase: G7047_17515.
  7,8-Dihydrobiopterin => Tetrahydrobiopterin. Tetrahydrobiopterin + NADP+ <=> 7,8-Dihydrobiopterin + NADPH + H+ (R11765, EC 1.5.1.3). Catalysed by dihydrofolate reductase: G7047_02985.
  Molybdoenzyme molybdenum cofactor => Guanylyl molybdenum cofactor. Molybdoenzyme molybdenum cofactor + GTP <=> Guanylyl molybdenum cofactor + Diphosphate (R11581, EC 2.7.7.77). Catalysed by molybdenum cofactor guanylyltransferase: mobA (G7047_07445).
  Molybdoenzyme molybdenum cofactor => Cytidylyl molybdenum cofactor. Molybdoenzyme molybdenum cofactor + CTP <=> Cytidylyl molybdenum cofactor + Diphosphate (R11582, EC 2.7.7.76). Catalysed by molybdenum cofactor cytidylyltransferase: G7047_26240.
  Chorismate => 4-Amino-4-deoxychorismate. Chorismate + L-Glutamine <=> 4-Amino-4-deoxychorismate + L-Glutamate (R01716, EC 2.6.1.85). Catalysed by para-aminobenzoate synthetase / 4-amino-4-deoxychorismate lyase: pabB (G7047_29075).
  4-Amino-4-deoxychorismate => 4-Aminobenzoate. 4-Amino-4-deoxychorismate <=> 4-Aminobenzoate + Pyruvate (R05553, EC 4.1.3.38). Catalysed by para-aminobenzoate synthetase / 4-amino-4-deoxychorismate lyase: pabB.
  THF-polyglutamate <=> THF-polyglutamate. ATP + THF-polyglutamate(n) + L-Glutamate <=> ADP + Orthophosphate + THF-polyglutamate(n+1) (R04241, EC 6.3.2.17). Catalysed by dihydrofolate synthase / folylpolyglutamate synthase: folC.

Compounds on the reference map, across all species:
GTP; Tetrahydrofolate; 5-Phospho-alpha-D-ribose 1-diphosphate; 4-Hydroxybenzoate; Chorismate; Glycolaldehyde; Dihydrobiopterin; Tetrahydrobiopterin; Dihydrofolate; Folate; 4-Aminobenzoate; Sepiapterin; Dihydropteroate; 5,6,7,8-Tetrahydromethanopterin; 6-(Hydroxymethyl)-7,8-dihydropterin; 2,5-Diamino-6-(5-phospho-D-ribosylamino)pyrimidin-4(3H)-one; Pyrimidodiazepine; 7,8-Dihydrobiopterin; THF-polyglutamate; 6-Pyruvoyltetrahydropterin; 6-Lactoyl-5,6,7,8-tetrahydropterin; 6-Hydroxymethyl-7,8-dihydropterin diphosphate; 7,8-Dihydroneopterin; 7,8-Dihydroneopterin 3'-triphosphate; Formamidopyrimidine nucleoside triphosphate; 2,5-Diaminopyrimidine nucleoside triphosphate; Molybdopterin; Dihydroneopterin phosphate; Neopterin; 7,8-Dihydromethanopterin; 2,5-Diamino-6-(5'-triphosphoryl-3',4'-trihydroxy-2'-oxopentyl)-amino-4-oxopyrimidine; Biopterin; THF-L-glutamate; 4-Amino-4-deoxychorismate; 4a-Hydroxytetrahydrobiopterin; 7-Cyano-7-carbaguanine; 7-Aminomethyl-7-carbaguanine; Molybdoenzyme molybdenum cofactor; Precursor Z; Tetrahydrosarcinapterin; Adenylated molybdopterin; Guanylyl molybdenum cofactor; 6-Carboxy-5,6,7,8-tetrahydropterin; 7-Carboxy-7-carbaguanine; L-threo-Tetrahydrobiopterin; 4-(beta-D-Ribofuranosyl)aniline 5'-phosphate; N-[(7,8-Dihydropterin-6-yl)methyl]-4-(beta-D-ribofuranosyl)aniline 5'-phosphate; 7,8-Dihydroneopterin 2'-phosphate; 7,8-Dihydroneopterin 2',3'-cyclic phosphate; 5,6,7,8-Tetrahydromonapterin; 7,8-Dihydromonapterin; 7,8-Dihydroxanthopterin; 7,8-Dihydromonapterin 3'-triphosphate; 4-(beta-D-Ribofuranosyl)phenol 5'-phosphate; (8S)-3',8-Cyclo-7,8-dihydroguanosine 5'-triphosphate; Cytidylyl molybdenum cofactor; Thio-molybdenum cofactor; 6-(1'-Hydroxy-2'-oxopropyl)-tetrahydropterin

The pathway described above: Folate biosynthesis - Diaphorobacter sp. HDW4A
KEGG pathway dih00790
Class: Metabolism > Metabolism of cofactors and vitamins

Modules complete in this genome:
  Tetrahydrofolate biosynthesis, GTP => THF (M00126)
  Molybdenum cofactor biosynthesis, GTP => molybdenum cofactor (M00880)

Related pathways:
  Purine metabolism; Benzoate degradation; Phenylalanine, tyrosine and tryptophan biosynthesis; One carbon pool by folate; Methane metabolism
